# Purine metabolism - Nitrobacter winogradskyi
KEGG pathway nwi00230
Organism: Nitrobacter winogradskyi (Prokaryotes > Bacteria > Alphaproteobacteria > Nitrobacter)
Genes are placed on KEGG's reference pathway by orthology. The organism may not use every step.
Only part of this genome's gene assignments is listed here.
Class: Metabolism > Nucleotide metabolism

De novo purine biosynthesis, PRPP + glutamine => IMP (module M00048, complete in this genome):
Step 1: 5-Phospho-alpha-D-ribose 1-diphosphate + L-Glutamine => 5-Phosphoribosylamine. 5-Phosphoribosylamine + Diphosphate + L-Glutamate <=> L-Glutamine + 5-Phospho-alpha-D-ribose 1-diphosphate + H2O (R01072, EC 2.4.2.14). Catalysed by amidophosphoribosyltransferase: Nwi_2017.
Step 2: 5-Phosphoribosylamine => 5'-Phosphoribosylglycinamide. ATP + 5-Phosphoribosylamine + Glycine <=> ADP + Orthophosphate + 5'-Phosphoribosylglycinamide (R04144, EC 6.3.4.13). Catalysed by phosphoribosylamine---glycine ligase: Nwi_2552.
Step 3: 5'-Phosphoribosylglycinamide => 5'-Phosphoribosyl-N-formylglycinamide. 10-Formyltetrahydrofolate + 5'-Phosphoribosylglycinamide <=> Tetrahydrofolate + 5'-Phosphoribosyl-N-formylglycinamide (R04325, EC 2.1.2.2). Catalysed by phosphoribosylglycinamide formyltransferase 1: Nwi_1598.
Step 4: 5'-Phosphoribosyl-N-formylglycinamide => 2-(Formamido)-N1-(5'-phosphoribosyl)acetamidine. ATP + 5'-Phosphoribosyl-N-formylglycinamide + L-Glutamine + H2O <=> ADP + Orthophosphate + 2-(Formamido)-N1-(5'-phosphoribosyl)acetamidine + L-Glutamate (R04463, EC 6.3.5.3). Catalysed by phosphoribosylformylglycinamidine synthase subunit PurS: Nwi_1305; phosphoribosylformylglycinamidine synthase subunit PurQ / glutaminase: Nwi_1306; phosphoribosylformylglycinamidine synthase subunit PurL: Nwi_1308.
Step 5: 2-(Formamido)-N1-(5'-phosphoribosyl)acetamidine => Aminoimidazole ribotide. ATP + 2-(Formamido)-N1-(5'-phosphoribosyl)acetamidine <=> ADP + Orthophosphate + Aminoimidazole ribotide (R04208, EC 6.3.3.1). Catalysed by phosphoribosylformylglycinamidine cyclo-ligase: Nwi_1597.
Step 6: Aminoimidazole ribotide => 5-Carboxyamino-1-(5-phospho-D-ribosyl)imidazole. ATP + Aminoimidazole ribotide + HCO3- <=> ADP + Orthophosphate + 5-Carboxyamino-1-(5-phospho-D-ribosyl)imidazole (R07404, EC 6.3.4.18). Catalysed by 5-(carboxyamino)imidazole ribonucleotide synthase: Nwi_1001.
Step 7: 5-Carboxyamino-1-(5-phospho-D-ribosyl)imidazole <=> 1-(5-Phospho-D-ribosyl)-5-amino-4-imidazolecarboxylate (R07405, EC 5.4.99.18). Catalysed by 5-(carboxyamino)imidazole ribonucleotide mutase: Nwi_1002.
Step 8: 1-(5-Phospho-D-ribosyl)-5-amino-4-imidazolecarboxylate <=> 1-(5'-Phosphoribosyl)-5-amino-4-(N-succinocarboxamide)-imidazole. ATP + 1-(5-Phospho-D-ribosyl)-5-amino-4-imidazolecarboxylate + L-Aspartate <=> ADP + Orthophosphate + 1-(5'-Phosphoribosyl)-5-amino-4-(N-succinocarboxamide)-imidazole (R04591, EC 6.3.2.6). Catalysed by phosphoribosylaminoimidazole-succinocarboxamide synthase: Nwi_1304.
Step 9: 1-(5'-Phosphoribosyl)-5-amino-4-(N-succinocarboxamide)-imidazole <=> 1-(5'-Phosphoribosyl)-5-amino-4-imidazolecarboxamide. 1-(5'-Phosphoribosyl)-5-amino-4-(N-succinocarboxamide)-imidazole <=> Fumarate + 1-(5'-Phosphoribosyl)-5-amino-4-imidazolecarboxamide (R04559, EC 4.3.2.2). Catalysed by adenylosuccinate lyase: Nwi_2167.
Step 10: 1-(5'-Phosphoribosyl)-5-amino-4-imidazolecarboxamide => 1-(5'-Phosphoribosyl)-5-formamido-4-imidazolecarboxamide. 10-Formyltetrahydrofolate + 1-(5'-Phosphoribosyl)-5-amino-4-imidazolecarboxamide <=> Tetrahydrofolate + 1-(5'-Phosphoribosyl)-5-formamido-4-imidazolecarboxamide (R04560, EC 2.1.2.3). Catalysed by phosphoribosylaminoimidazolecarboxamide formyltransferase / IMP cyclohydrolase: Nwi_0158.
Step 11: 1-(5'-Phosphoribosyl)-5-formamido-4-imidazolecarboxamide <=> IMP. IMP + H2O <=> 1-(5'-Phosphoribosyl)-5-formamido-4-imidazolecarboxamide (R01127, EC 3.5.4.10). Catalysed by phosphoribosylaminoimidazolecarboxamide formyltransferase / IMP cyclohydrolase: Nwi_0158.

Guanine ribonucleotide biosynthesis, IMP => GDP,GTP (module M00050, complete in this genome):
Step 1: IMP => Xanthosine 5'-phosphate. IMP + NAD+ + H2O <=> Xanthosine 5'-phosphate + NADH + H+ (R01130, EC 1.1.1.205). Catalysed by IMP dehydrogenase: Nwi_2146.
Step 2: Xanthosine 5'-phosphate => GMP. ATP + Xanthosine 5'-phosphate + Ammonia <=> AMP + Diphosphate + GMP (R01230, EC 6.3.5.2). Catalysed by GMP synthase (glutamine-hydrolysing): Nwi_2143. Alternatively: ATP + Xanthosine 5'-phosphate + L-Glutamine + H2O <=> AMP + Diphosphate + GMP + L-Glutamate (R01231, EC 6.3.5.2). Catalysed by GMP synthase (glutamine-hydrolysing): Nwi_2143.
Step 3: GMP <=> GDP. ATP + GMP <=> ADP + GDP (R00332, EC 2.7.4.8). Catalysed by guanylate kinase: Nwi_1683.
Step 4: GDP <=> GTP. ATP + GDP <=> ADP + GTP (R00330, EC 2.7.4.6). Catalysed by nucleoside-diphosphate kinase: Nwi_1601.

Adenine ribonucleotide biosynthesis, IMP => ADP,ATP (module M00049, complete in this genome):
Step 1: IMP => N6-(1,2-Dicarboxyethyl)-AMP. GTP + IMP + L-Aspartate <=> GDP + Orthophosphate + N6-(1,2-Dicarboxyethyl)-AMP (R01135, EC 6.3.4.4). Catalysed by adenylosuccinate synthase: Nwi_2965.
Step 2: N6-(1,2-Dicarboxyethyl)-AMP => AMP. N6-(1,2-Dicarboxyethyl)-AMP <=> Fumarate + AMP (R01083, EC 4.3.2.2). Catalysed by adenylosuccinate lyase: Nwi_2167.
Step 3: AMP <=> ADP. ATP + AMP <=> 2 ADP (R00127, EC 2.7.4.3). Catalysed by adenylate kinase: Nwi_1385.
Step 4: ADP <=> ATP. ATP + NDP <=> ADP + Nucleoside triphosphate (R00331, EC 2.7.4.6). Catalysed by nucleoside-diphosphate kinase: Nwi_1601.

Deoxyribonucleotide biosynthesis, ADP/GDP/CDP/UDP => dATP/dGTP/dCTP/dUTP (module M00053, complete in this genome):
Step 1: ADP => dADP. dADP + Thioredoxin disulfide + H2O <=> Thioredoxin + ADP (R02017, EC 1.17.4.1). Catalysed by ribonucleoside-diphosphate reductase alpha chain: Nwi_1571, Nwi_2888; ribonucleoside-diphosphate reductase beta chain: Nwi_2887.
Step 2: dADP <=> dATP. ATP + dADP <=> ADP + dATP (R01137, EC 2.7.4.6). Catalysed by nucleoside-diphosphate kinase: Nwi_1601.
Step 3: New starting compound: GDP => dGDP. dGDP + Thioredoxin disulfide + H2O <=> GDP + Thioredoxin (R02019, EC 1.17.4.1). Catalysed by ribonucleoside-diphosphate reductase alpha chain: Nwi_1571, Nwi_2888; ribonucleoside-diphosphate reductase beta chain: Nwi_2887.
Step 4: dGDP <=> dGTP. ATP + dGDP <=> ADP + dGTP (R01857, EC 2.7.4.6). Catalysed by nucleoside-diphosphate kinase: Nwi_1601.
Step 5: New starting compound: CDP => dCDP. dCDP + Thioredoxin disulfide + H2O <=> Thioredoxin + CDP (R02024, EC 1.17.4.1). Catalysed by ribonucleoside-diphosphate reductase alpha chain: Nwi_1571, Nwi_2888; ribonucleoside-diphosphate reductase beta chain: Nwi_2887.
Step 6: dCDP => dCTP. ATP + dCDP <=> ADP + dCTP (R02326, EC 2.7.4.6). Catalysed by nucleoside-diphosphate kinase: Nwi_1601.
Step 7: New starting compound: UDP => dUDP. dUDP + Thioredoxin disulfide + H2O <=> Thioredoxin + UDP (R02018, EC 1.17.4.1). Catalysed by ribonucleoside-diphosphate reductase alpha chain: Nwi_1571, Nwi_2888; ribonucleoside-diphosphate reductase beta chain: Nwi_2887.
Step 8: dUDP => dUTP. ATP + dUDP <=> ADP + dUTP (R02331, EC 2.7.4.6). Catalysed by nucleoside-diphosphate kinase: Nwi_1601.

Adenine ribonucleotide degradation, AMP => Urate (module M00958, partly present):
Step 1: AMP => IMP. Reaction R00181.
Step 2: IMP => Inosine. IMP + H2O <=> Inosine + Orthophosphate (R01126, EC 3.1.3.5). Catalysed by 5'/3'-nucleotidase: Nwi_1775.
Step 3: From the substrate of step 1: AMP => Adenosine. AMP + H2O <=> Adenosine + Orthophosphate (R00183, EC 3.1.3.5). Catalysed by 5'/3'-nucleotidase: Nwi_1775.
Step 4: Adenosine => Inosine. Adenosine + H2O <=> Inosine + Ammonia (R01560, EC 3.5.4.4). Catalysed by purine-nucleoside/S-methyl-5'-thioadenosine phosphorylase / adenosine deaminase: Nwi_2502.
Step 5: Inosine <=> Hypoxanthine. Inosine + Orthophosphate <=> Hypoxanthine + alpha-D-Ribose 1-phosphate (R01863, EC 2.4.2.1). Catalysed by purine-nucleoside/S-methyl-5'-thioadenosine phosphorylase / adenosine deaminase: Nwi_2502.
Step 6: Hypoxanthine => Xanthine. Reaction R01768 or R01769.
Step 7: Xanthine => Urate. Reaction R02103 or R02107.

Guanine ribonucleotide degradation, GMP => Urate (module M00959, partly present):
Step 1: GMP => Guanosine. GMP + H2O <=> Guanosine + Orthophosphate (R01227, EC 3.1.3.5). Catalysed by 5'/3'-nucleotidase: Nwi_1775.
Step 2: Guanosine <=> Guanine. Guanosine + Orthophosphate <=> Guanine + alpha-D-Ribose 1-phosphate (R02147, EC 2.4.2.1). Catalysed by purine-nucleoside/S-methyl-5'-thioadenosine phosphorylase / adenosine deaminase: Nwi_2502.
Step 3: Guanine => Xanthine. Reaction R01676.
Step 4: Xanthine => Urate. Reaction R02103 or R02107.

Further reactions:
- D-Ribose 5-phosphate => 5-Phospho-alpha-D-ribose 1-diphosphate. ATP + D-Ribose 5-phosphate <=> AMP + 5-Phospho-alpha-D-ribose 1-diphosphate (R01049, EC 2.7.6.1). Catalysed by ribose-phosphate pyrophosphokinase: Nwi_2501.
- 1-(5'-Phosphoribosyl)-5-amino-4-imidazolecarboxamide <=> 5-Amino-4-imidazolecarboxyamide. 1-(5'-Phosphoribosyl)-5-amino-4-imidazolecarboxamide + Diphosphate <=> 5-Amino-4-imidazolecarboxyamide + 5-Phospho-alpha-D-ribose 1-diphosphate (R04378, EC 2.4.2.7). Catalysed by adenine phosphoribosyltransferase: Nwi_2613.
- dAMP <=> dADP. ATP + dAMP <=> ADP + dADP (R01547, EC 2.7.4.3). Catalysed by adenylate kinase: Nwi_1385.
- dAMP <=> Deoxyadenosine. dAMP + H2O <=> Deoxyadenosine + Orthophosphate (R02088, EC 3.1.3.5, 3.1.3.89). Catalysed by 5'/3'-nucleotidase: Nwi_1775; 5'-nucleotidase: Nwi_2706.
- AMP <=> Adenine. AMP + Diphosphate <=> Adenine + 5-Phospho-alpha-D-ribose 1-diphosphate (R00190, EC 2.4.2.7). Catalysed by adenine phosphoribosyltransferase: Nwi_2613.
- Adenosine <=> Adenine. Adenosine + Orthophosphate <=> Adenine + alpha-D-Ribose 1-phosphate (R01561, EC 2.4.2.1). Catalysed by purine-nucleoside/S-methyl-5'-thioadenosine phosphorylase / adenosine deaminase: Nwi_2502.
- Xanthine => Xanthosine 5'-phosphate. Xanthosine 5'-phosphate + Diphosphate <=> Xanthine + 5-Phospho-alpha-D-ribose 1-diphosphate (R02142, EC 2.4.2.22). Catalysed by xanthine phosphoribosyltransferase: Nwi_2188.
- Xanthosine 5'-phosphate => Xanthosine. Xanthosine 5'-phosphate + H2O <=> Xanthosine + Orthophosphate (R02719, EC 3.1.3.5). Catalysed by 5'/3'-nucleotidase: Nwi_1775.
- ATP => AMP. ATP + H2O <=> AMP + Diphosphate (R00087, EC 3.6.1.9). Catalysed by nucleoside triphosphate diphosphatase: Nwi_1452.
- ATP => 3',5'-Cyclic AMP. ATP <=> 3',5'-Cyclic AMP + Diphosphate (R00089, EC 4.6.1.1). Catalysed by adenylate cyclase: Nwi_1740.
- Guanine => GMP. GMP + Diphosphate <=> Guanine + 5-Phospho-alpha-D-ribose 1-diphosphate (R01229, EC 2.4.2.22). Catalysed by xanthine phosphoribosyltransferase: Nwi_2188.
- dGTP => dGMP. dGTP + H2O <=> dGMP + Diphosphate (R01855, EC 3.6.1.-). Catalysed by XTP/dITP diphosphohydrolase: Nwi_0192.
- dGMP <=> Deoxyguanosine. dGMP + H2O <=> Deoxyguanosine + Orthophosphate (R01968, EC 3.1.3.5, 3.1.3.89). Catalysed by 5'/3'-nucleotidase: Nwi_1775; 5'-nucleotidase: Nwi_2706.
- dGMP <=> dGDP. ATP + dGMP <=> ADP + dGDP (R02090, EC 2.7.4.8). Catalysed by guanylate kinase: Nwi_1683.
- N6-Succino-2-amino-2'-deoxyadenylate => dZMP. N6-Succino-2-amino-2'-deoxyadenylate <=> dZMP + Fumarate (R12851, EC 4.3.2.2). Catalysed by adenylosuccinate lyase: Nwi_2167.
- dZMP => dZDP. dZMP + ATP <=> dZDP + ADP (R12852, EC 2.7.4.8). Catalysed by guanylate kinase: Nwi_1683.
- dZDP => dZTP. dZDP + ATP <=> dZTP + ADP (R12853, EC 2.7.4.6). Catalysed by nucleoside-diphosphate kinase: Nwi_1601.
- dGTP => Deoxyguanosine. dGTP + H2O <=> Deoxyguanosine + Triphosphate (R01856, EC 3.1.5.1). Catalysed by dGTPase: Nwi_1808.
- GTP => GMP. GTP + H2O <=> GMP + Diphosphate (R00426, EC 3.6.1.9). Catalysed by nucleoside triphosphate diphosphatase: Nwi_1452.
- GTP => Guanosine 3'-diphosphate 5'-triphosphate. ATP + GTP <=> AMP + Guanosine 3'-diphosphate 5'-triphosphate (R00429, EC 2.7.6.5). Catalysed by GTP diphosphokinase / guanosine-3',5'-bis(diphosphate) 3'-diphosphatase: Nwi_1922.
- Guanosine 3'-diphosphate 5'-triphosphate <=> Guanosine 3',5'-bis(diphosphate). Guanosine 3'-diphosphate 5'-triphosphate + H2O <=> Guanosine 3',5'-bis(diphosphate) + Orthophosphate (R03409, EC 3.6.1.11, 3.6.1.40). Catalysed by exopolyphosphatase / guanosine-5'-triphosphate,3'-diphosphate pyrophosphatase: Nwi_1593, Nwi_2151.
- Guanosine 3',5'-bis(diphosphate) <=> GDP. Guanosine 3',5'-bis(diphosphate) + H2O <=> GDP + Diphosphate (R00336, EC 3.1.7.2). Catalysed by GTP diphosphokinase / guanosine-3',5'-bis(diphosphate) 3'-diphosphatase: Nwi_1922.
- GTP => 3',5'-Cyclic GMP. GTP <=> 3',5'-Cyclic GMP + Diphosphate (R00434, EC 4.6.1.1). Catalysed by adenylate cyclase: Nwi_1740.
- IDP <=> ITP. ATP + IDP <=> ADP + ITP (R00722, EC 2.7.4.6). Catalysed by nucleoside-diphosphate kinase: Nwi_1601.
- ITP => IMP. ITP + H2O <=> IMP + Diphosphate (R00720, EC 3.6.1.66). Catalysed by XTP/dITP diphosphohydrolase: Nwi_0192; nucleoside triphosphate diphosphatase: Nwi_1452.
- alpha-D-Ribose 1-phosphate <=> D-Ribose 5-phosphate (R01057, EC 5.4.2.2). Catalysed by phosphomannomutase / phosphoglucomutase: Nwi_0361.
- XTP => Xanthosine 5'-phosphate. XTP + H2O <=> Xanthosine 5'-phosphate + Diphosphate (R02720, EC 3.6.1.66). Catalysed by XTP/dITP diphosphohydrolase: Nwi_0192.
- dIDP <=> dITP. ATP + dIDP <=> ADP + dITP (R03530, EC 2.7.4.6). Catalysed by nucleoside-diphosphate kinase: Nwi_1601.
- dITP => 2'-Deoxyinosine 5'-phosphate. dITP + H2O <=> 2'-Deoxyinosine 5'-phosphate + Diphosphate (R03531, EC 3.6.1.66). Catalysed by XTP/dITP diphosphohydrolase: Nwi_0192.
- 2',3'-Cyclic AMP => 3'-AMP. 2',3'-Cyclic AMP + H2O <=> 3'-AMP (R03537, EC 3.1.4.16). Catalysed by 2',3'-cyclic-nucleotide 2'-phosphodiesterase: Nwi_2730.
- 3'-AMP => Adenosine. 3'-AMP + H2O <=> Adenosine + Orthophosphate (R01562, EC 3.1.3.6). Catalysed by 5'/3'-nucleotidase: Nwi_1775.
- 2',3'-Cyclic GMP => Guanosine 3'-phosphate. 2',3'-Cyclic GMP + H2O <=> Guanosine 3'-phosphate (R05135, EC 3.1.4.16). Catalysed by 2',3'-cyclic-nucleotide 2'-phosphodiesterase: Nwi_2730.
- Guanosine 3'-phosphate => Guanosine. Guanosine 3'-phosphate + H2O <=> Guanosine + Orthophosphate (R02148, EC 3.1.3.6). Catalysed by 5'/3'-nucleotidase: Nwi_1775.
- Sulfate => Adenylyl sulfate. ATP + Sulfate <=> Diphosphate + Adenylyl sulfate (R00529, EC 2.7.7.4). Catalysed by bifunctional enzyme CysN/CysC: Nwi_2764; sulfate adenylyltransferase subunit 2: Nwi_2763.
- Adenylyl sulfate => 3'-Phosphoadenylyl sulfate. ATP + Adenylyl sulfate <=> ADP + 3'-Phosphoadenylyl sulfate (R00509, EC 2.7.1.25). Catalysed by bifunctional enzyme CysN/CysC: Nwi_2764.

Modules complete in this genome:
- De novo purine biosynthesis, PRPP + glutamine => IMP (M00048)
- Adenine ribonucleotide biosynthesis, IMP => ADP,ATP (M00049)
- Guanine ribonucleotide biosynthesis, IMP => GDP,GTP (M00050)
- Deoxyribonucleotide biosynthesis, ADP/GDP/CDP/UDP => dATP/dGTP/dCTP/dUTP (M00053)
- PRPP biosynthesis, ribose-5P => PRPP (M00005)
